Organism: Mycobacterium cookii. Proteins placed by automatic annotation (unreviewed entries).

Sub-pathway: AMP from ADP
Step 1 of 1: adenylate kinase (EC 2.7.4.3). Genes: adk (MCOO_42280, A0A7I7L286)
  AMP + ATP = 2 ADP [RHEA:12973]

Sub-pathway: AMP from adenine
Step 1 of 1: adenine phosphoribosyltransferase (EC 2.4.2.7). Genes: apt (MCOO_03540, A0A7I7KRK5)
  AMP + diphosphate = 5-phospho-alpha-D-ribose 1-diphosphate + adenine [RHEA:16609]

Pathway: AMP biosynthesis via salvage pathway (purine metabolism) in Mycobacterium cookii.
